RSU1
Organism: Homo sapiens
Evidence: text mining, prediction, high-throughput screens or automatic expansion of pathway diagrams; not curated as such by hand
Identifier: Q15404
Protein name: Ras suppressor protein 1

Text-mined or predicted regulation:
- PITX2 (Pituitary homeobox 2) induces transcription of RSU1 [ExTRI; PMID 1281517]
- Transcription factors without a cited paper, each regulates transcription of RSU1: CEBPA, E2F4, EGR1, ESR1, ETS1, FOS, FOXA1, GATA2, SPI1, TAL1 [PAZAR, DoRothEA confidence D]; CTCF [ARACNe-GTEx, PAZAR, DoRothEA confidence D]; SREBF1 [ReMap, DoRothEA confidence D]; SRF [ENCODE-proximal]